Organism: Anaerobacillus arseniciselenatis. Proteins placed by automatic annotation (unreviewed entries).

Sub-pathway: (R)-pantoate from 3-methyl-2-oxobutanoate
Step 1 of 2: 3-methyl-2-oxobutanoate hydroxymethyltransferase (EC 2.1.2.11). Genes: panB (BKP35_02180, A0A1S2LTH3)
  (6R)-5,10-methylene-5,6,7,8-tetrahydrofolate + 3-methyl-2-oxobutanoate + H2O = 2-dehydropantoate + (6S)-5,6,7,8-tetrahydrofolate [RHEA:11824]
Step 2 of 2: 2-dehydropantoate 2-reductase (EC 1.1.1.169). Genes: BKP35_15030 (A0A1S2LDI4)
  (R)-pantoate + NADP(+) = 2-dehydropantoate + NADPH + H(+) [RHEA:16233]

Sub-pathway: beta-alanine from L-aspartate
Step 1 of 1: aspartate 1-decarboxylase (EC 4.1.1.11). Genes: panD (BKP35_02170, A0A1S2LTE8)
  L-aspartate + H(+) = beta-alanine + CO2 [RHEA:19497]

Sub-pathway: (R)-pantothenate from (R)-pantoate and beta-alanine
Step 1 of 1: pantoate--beta-alanine ligase (AMP-forming) (EC 6.3.2.1). Genes: panC (BKP35_02175, A0A1S2LUD6)
  (R)-pantoate + beta-alanine + ATP = (R)-pantothenate + AMP + diphosphate + H(+) [RHEA:10912]

Pathway: (R)-pantothenate biosynthesis (cofactor biosynthesis) in Anaerobacillus arseniciselenatis.
